Butanoate metabolism in Desulfospira joergensenii DSM 10085
Subsystem of EMBL GEMs Desulfospira joergensenii DSM 10085, a genome-scale metabolic model of Desulfospira joergensenii DSM 10085. It holds 4 reactions and 2 genes.
The model file names no subsystems; reactions are grouped by the subsystem or pathway that their identifiers have in BiGG, VMH, KEGG or MetaCyc, so a group may be only a fragment of its pathway.

1. 4-hydroxybutanoyl-CoA dehydratase
   4-Hydroxybutanoyl-CoA → H2O + Vinylacetyl-CoA  (cytosol)
   Genes: WP_022667810.1

2. Butyrate kinase, EC 2.7.2.7
   ATP + Butyrate (n-C4:0) → ADP + Butanoyl phosphate  (cytosol)
   Genes: WP_084681268.1

3. Phosphate butyryltransferase, EC 2.3.1.19
   Butanoyl-CoA + Phosphate ⇌ CoA + Butanoyl phosphate  (cytosol)
   Genes: WP_084681268.1

4. HCO3 equilibration reaction, EC 4.2.1.1
   CO2 + H2O ⇌ H+ + Bicarbonate  (cytosol)
   Genes: none (spontaneous)